A KEGG organism pathway
Organism: Acinetobacter lanii (Prokaryotes > Bacteria > other Gammaproteobacteria > Acinetobacter)
Genes are placed on KEGG's reference pathway by orthology. The organism may not use every step.

Reaction sequence 1 (genes listed for only part of it)
1) UDP-N-acetyl-alpha-D-glucosamine => UDP-3-O-(3-hydroxytetradecanoyl)-N-acetylglucosamine. (3R)-3-Hydroxytetradecanoyl-[acyl-carrier protein] + UDP-N-acetyl-alpha-D-glucosamine <=> Acyl-carrier protein + UDP-3-O-(3-hydroxytetradecanoyl)-N-acetylglucosamine (R04567, EC 2.3.1.129). Catalysed by UDP-N-acetylglucosamine acyltransferase: lpxA (G8D99_07105).
2) UDP-3-O-(3-hydroxytetradecanoyl)-N-acetylglucosamine => UDP-3-O-(3-hydroxytetradecanoyl)-D-glucosamine. UDP-3-O-(3-hydroxytetradecanoyl)-N-acetylglucosamine + H2O <=> UDP-3-O-(3-hydroxytetradecanoyl)-D-glucosamine + Acetate (R04587, EC 3.5.1.108). Catalysed by UDP-3-O-[3-hydroxymyristoyl] N-acetylglucosamine deacetylase: G8D99_00790.
3) UDP-3-O-(3-hydroxytetradecanoyl)-D-glucosamine => UDP-2,3-bis(3-hydroxytetradecanoyl)glucosamine. UDP-3-O-(3-hydroxytetradecanoyl)-D-glucosamine + (3R)-3-Hydroxytetradecanoyl-[acyl-carrier protein] <=> UDP-2,3-bis(3-hydroxytetradecanoyl)glucosamine + Acyl-carrier protein (R04550, EC 2.3.1.191). Catalysed by UDP-3-O-[3-hydroxymyristoyl] glucosamine N-acyltransferase: lpxD (G8D99_07095).
4) UDP-2,3-bis(3-hydroxytetradecanoyl)glucosamine => Lipid X. UDP-2,3-bis(3-hydroxytetradecanoyl)glucosamine + H2O <=> UMP + Lipid X (R04549, EC 3.6.1.54). Catalysed by UDP-2,3-diacylglucosamine hydrolase: G8D99_06890.
5) UDP-2,3-bis(3-hydroxytetradecanoyl)glucosamine + Lipid X => Lipid A disaccharide. UDP-2,3-bis(3-hydroxytetradecanoyl)glucosamine + Lipid X <=> UDP + Lipid A disaccharide (R04606, EC 2.4.1.182). Catalysed by lipid-A-disaccharide synthase: lpxB (G8D99_09105).
6) Lipid A disaccharide => 2,3,2'3'-Tetrakis(3-hydroxytetradecanoyl)-D-glucosaminyl-1,6-beta-D-glucosamine 1,4'-bisphosphate. ATP + Lipid A disaccharide <=> ADP + 2,3,2'3'-Tetrakis(3-hydroxytetradecanoyl)-D-glucosaminyl-1,6-beta-D-glucosamine 1,4'-bisphosphate (R04657, EC 2.7.1.130). Catalysed by tetraacyldisaccharide 4'-kinase: G8D99_06010.
7) 2,3,2'3'-Tetrakis(3-hydroxytetradecanoyl)-D-glucosaminyl-1,6-beta-D-glucosamine 1,4'-bisphosphate => 3-Deoxy-D-manno-octulosonyl-lipid IV(A). 2,3,2'3'-Tetrakis(3-hydroxytetradecanoyl)-D-glucosaminyl-1,6-beta-D-glucosamine 1,4'-bisphosphate + CMP-3-deoxy-D-manno-octulosonate <=> 3-Deoxy-D-manno-octulosonyl-lipid IV(A) + CMP (R04658, EC 2.4.99.12). Catalysed by 3-deoxy-D-manno-octulosonic-acid transferase: G8D99_00875.
8) 3-Deoxy-D-manno-octulosonyl-lipid IV(A) => KDO2-lipid IVA. 3-Deoxy-D-manno-octulosonyl-lipid IV(A) + CMP-3-deoxy-D-manno-octulosonate <=> KDO2-lipid IVA + CMP (R05074, EC 2.4.99.13). Catalysed by 3-deoxy-D-manno-octulosonic-acid transferase: G8D99_00875.
9) KDO2-lipid IVA => Lauroyl-KDO2-lipid IV(A). Dodecanoyl-[acyl-carrier protein] + KDO2-lipid IVA <=> Lauroyl-KDO2-lipid IV(A) + Acyl-carrier protein (R05146, EC 2.3.1.241). Catalysed by Kdo2-lipid IVA lauroyltransferase/acyltransferase: G8D99_13220.
10) Lauroyl-KDO2-lipid IV(A) => KDO2-lipid A. Reaction R05075. No gene is listed for this step.

Further reactions
KDO2-lipid A => (S)-2-Hydroxymyristate-modified lipid A. KDO2-lipid A + 2-Oxoglutarate + Oxygen <=> (S)-2-Hydroxymyristate-modified lipid A + Succinate + CO2 (R12210, EC 1.14.11.-). Catalysed by beta-hydroxylase: G8D99_09860.
Octadecanoyl-[acyl-carrier protein] + H. pylori KDO2-lipid IVA <=> Stearoyl-KDO2-lipid IVA + Acyl-carrier protein (R12193, EC 2.3.1.-). Catalysed by Kdo2-lipid IVA lauroyltransferase/acyltransferase: G8D99_13220.
3-Deoxy-D-manno-octulosonyl-lipid IV(A) + CMP-3-deoxy-D-manno-octulosonate <=> Di[3-deoxy-D-manno-octulosonyl]-lipid IV(A) + CMP (R06285, EC 2.4.99.13). Catalysed by 3-deoxy-D-manno-octulosonic-acid transferase: G8D99_00875.

Other genes on the map
G8D99_10640: lipid
lpxO (G8D99_14050): lipid
G8D99_08605: phosphoethanolamine--lipid

Name of this pathway: Lipopolysaccharide biosynthesis - Acinetobacter lanii
KEGG pathway alj00540
Class: Metabolism > Glycan biosynthesis and metabolism

Lipopolysaccharide (LPS) is the major component of the outer membrane of Gram-negative bacteria consisting of three domains: a hydrophobic anchor called lipid A, a non-repeating core oligosaccharide (OS) and a repetitive glycan polymer called O-antigen or O-polysaccharide (O-PS). The enzymes for the biosynthesis of lipid A are well conserved among Gram-negative bacterial species. The core OS connecting lipid A with O-antigen is divided into inner and outer parts. Five core types, K-12 and R1-R4, are identified in Escherichia coli, with the common inner part composed of Kdo (ketodeoxyoctulosonic acid) and Hep (heptose) residues and the outer part made of various sugar residues. O-antigen is the most variable part used for serotyping of pathogenic Escherichia coli, where about 170 types are known. All three domains are involved in toxicity, pathogenicity, antimicrobial resistance and other activities.
